Clusters of the STRING functional association network
Organism: Shigella flexneri
Each line gives the genes, then the name.

SF0320 (IS629 ORF1); SF0365 (Conserved hypothetical protein); insB-9 (IS1 ORF2); ylbA (Conserved hypothetical protein); ylbB (Putative hydantoin utilization protein); ylbF (Putative carboxylase); ybeV (DnaJ domain-containing protein); ybeU (Putative tRNA ligase); ybeT (Conserved hypothetical protein); ipaH_1 (Invasion plasmid antigen); ybjD (Conserved hypothetical protein); ycfJ (Conserved hypothetical protein); SF1180 (Invasion plasmid antigen); ychH (Conserved hypothetical protein); ipaH_3 (Invasion plasmid antigen); SF1872 (Conserved hypothetical protein); ipaH_4 (Invasion plasmid antigen); SF2021 (Conserved hypothetical protein); ipaH_5 (Similar to Shigella flexneri IpaH9.8 gb: AAC23714.1 (545 aa). BLAST wi); mtfA (Conserved hypothetical protein); ipaH_6 (Similar to Shigella flexneri IpaH9.8 gb: AAC23714.1 (545 aa). BLAST wi); yejO (Putative ATP-binding component of a transport system); fadL (Transport of long-chain fatty acids); yfeK (Conserved hypothetical protein); SF2581 (Putative enzyme); csiE (Conserved hypothetical protein); ipaH_7 (Invasion plasmid antigen); SF2913 (Putative DNA-binding protein); SF2914 (Putative inner membrane protein); ecfA1 (ABC transporter ATP-binding protein); SF2917 (Putative ATP-binding protein of ABC transport system); SF2928 (Hypothetical lipoprotein); insB-59 (IS1 ORF2); insA-52 (IS1 ORF1); SF3064 (Conserved hypothetical protein); yhgE (Putative transport protein); yhhK (Conserved hypothetical protein); yhjG (Conserved hypothetical protein); SF3640 (Hypothetical protein); yadA (Hypothetical protein); shiA (Conserved hypothetical protein); yjgI (Putative oxidoreductase); yjgH (Conserved hypothetical protein); insA-88 (IS1 ORF1); insB-106 (IS1 ORF2); yjfM (Conserved hypothetical protein); yjfC (Putative synthetase/amidase); aidB (Putative carnitine operon oxidoreductase) -> Mostly uncharacterized, incl. Listeria monocytogenes entry into host cells, and YadA head domain repeat (2 copies)
SF0320 (IS629 ORF1); SF0365 (Conserved hypothetical protein); insB-9 (IS1 ORF2); ylbA (Conserved hypothetical protein); ylbB (Putative hydantoin utilization protein); ylbF (Putative carboxylase); ybeV (DnaJ domain-containing protein); ybeU (Putative tRNA ligase); ybeT (Conserved hypothetical protein); ipaH_1 (Invasion plasmid antigen); SF1180 (Invasion plasmid antigen); ipaH_3 (Invasion plasmid antigen); SF1872 (Conserved hypothetical protein); ipaH_4 (Invasion plasmid antigen); SF2021 (Conserved hypothetical protein); ipaH_5 (Similar to Shigella flexneri IpaH9.8 gb: AAC23714.1 (545 aa). BLAST wi); ipaH_6 (Similar to Shigella flexneri IpaH9.8 gb: AAC23714.1 (545 aa). BLAST wi); yejO (Putative ATP-binding component of a transport system); yfeK (Conserved hypothetical protein); SF2581 (Putative enzyme); ipaH_7 (Invasion plasmid antigen); SF2913 (Putative DNA-binding protein); SF2914 (Putative inner membrane protein); ecfA1 (ABC transporter ATP-binding protein); SF2917 (Putative ATP-binding protein of ABC transport system); SF3064 (Conserved hypothetical protein); yhgE (Putative transport protein); SF3640 (Hypothetical protein); yadA (Hypothetical protein); shiA (Conserved hypothetical protein) -> Mixed, incl. Leucine-rich repeats, outliers, and YadA head domain repeat (2 copies)
SF0320 (IS629 ORF1); ipaH_1 (Invasion plasmid antigen); SF1180 (Invasion plasmid antigen); ipaH_3 (Invasion plasmid antigen); ipaH_4 (Invasion plasmid antigen); SF2021 (Conserved hypothetical protein); ipaH_5 (Similar to Shigella flexneri IpaH9.8 gb: AAC23714.1 (545 aa). BLAST wi); ipaH_6 (Similar to Shigella flexneri IpaH9.8 gb: AAC23714.1 (545 aa). BLAST wi); yejO (Putative ATP-binding component of a transport system); SF2581 (Putative enzyme); ipaH_7 (Invasion plasmid antigen); SF2913 (Putative DNA-binding protein); SF2914 (Putative inner membrane protein); ecfA1 (ABC transporter ATP-binding protein); SF2917 (Putative ATP-binding protein of ABC transport system); SF3640 (Hypothetical protein); yadA (Hypothetical protein); shiA (Conserved hypothetical protein) -> Mixed, incl. Leucine-rich repeats, outliers, and YadA head domain repeat (2 copies)
SF0320 (IS629 ORF1); ipaH_1 (Invasion plasmid antigen); SF1180 (Invasion plasmid antigen); ipaH_3 (Invasion plasmid antigen); ipaH_4 (Invasion plasmid antigen); ipaH_5 (Similar to Shigella flexneri IpaH9.8 gb: AAC23714.1 (545 aa). BLAST wi); ipaH_6 (Similar to Shigella flexneri IpaH9.8 gb: AAC23714.1 (545 aa). BLAST wi); yejO (Putative ATP-binding component of a transport system); ipaH_7 (Invasion plasmid antigen); SF3640 (Hypothetical protein); yadA (Hypothetical protein); shiA (Conserved hypothetical protein) -> Mixed, incl. Leucine-rich repeats, outliers, and YadA head domain repeat (2 copies)
SF1180 (Invasion plasmid antigen); yejO (Putative ATP-binding component of a transport system); ipaH_7 (Invasion plasmid antigen); SF3640 (Hypothetical protein); yadA (Hypothetical protein); shiA (Conserved hypothetical protein) -> Mixed, incl. YadA head domain repeat (2 copies), and Adhesin of bacterial autotransporter system, probable stalk
acpS (CoA:apo-[acyl-carrier-protein] pantetheinephosphotransferase); recO (RecO protein); era (GTP-binding protein); rnc (RNase III); lepB (Leader peptidase (signal peptidase I)); lepA (GTP-binding elongation factor) -> Mixed, incl. mRNA processing, and K Homology domain, type 2
insB-9 (IS1 ORF2); ylbA (Conserved hypothetical protein); ylbB (Putative hydantoin utilization protein); ylbF (Putative carboxylase); SF1872 (Conserved hypothetical protein); yfeK (Conserved hypothetical protein); SF3064 (Conserved hypothetical protein); yhgE (Putative transport protein) -> Mixed, incl. Allantoin metabolic process, and GyrI-like small molecule binding domain
ybjD (Conserved hypothetical protein); ycfJ (Conserved hypothetical protein); ychH (Conserved hypothetical protein); mtfA (Conserved hypothetical protein); fadL (Transport of long-chain fatty acids); csiE (Conserved hypothetical protein); yhhK (Conserved hypothetical protein); yhjG (Conserved hypothetical protein); yjgI (Putative oxidoreductase); yjgH (Conserved hypothetical protein); insA-88 (IS1 ORF1); insB-106 (IS1 ORF2); yjfM (Conserved hypothetical protein); yjfC (Putative synthetase/amidase); aidB (Putative carnitine operon oxidoreductase) -> Mostly uncharacterized, incl. PRD domain, and AsmA-like C-terminal region
ybjD (Conserved hypothetical protein); ycfJ (Conserved hypothetical protein); ychH (Conserved hypothetical protein); mtfA (Conserved hypothetical protein); fadL (Transport of long-chain fatty acids); csiE (Conserved hypothetical protein); yhhK (Conserved hypothetical protein); yhjG (Conserved hypothetical protein); yjgI (Putative oxidoreductase); yjgH (Conserved hypothetical protein) -> Mixed, incl. PRD domain, and AsmA-like C-terminal region
ybjD (Conserved hypothetical protein); ychH (Conserved hypothetical protein); fadL (Transport of long-chain fatty acids); csiE (Conserved hypothetical protein); yhhK (Conserved hypothetical protein) -> Mixed, incl. PRD domain, and Lipid transport
insA-88 (IS1 ORF1); insB-106 (IS1 ORF2); yjfM (Conserved hypothetical protein); yjfC (Putative synthetase/amidase); aidB (Putative carnitine operon oxidoreductase) -> Mixed, incl. Protein of unknown function (DUF1190), and Acyl-CoA dehydrogenase, middle domain
yadD (Conserved hypothetical protein); psiF (Phosphate starvation-inducible protein); ybaM (Conserved hypothetical protein); priC (Primosomal replication protein N); ybaN (Conserved hypothetical protein); ybeM (Putative amidase); lrp (Regulator for leucine (or lrp) regulon and high-affinity branched-chai); yoaF (Conserved hypothetical protein); SF1570 (Conserved hypothetical protein); clcB (Putative chloride channel protein); tehB (Tellurite resistance protein TehB); tehA (Tellurite resistance protein TehA); yecH (Conserved hypothetical protein); SF2044 (Putative integrase for prophage CP-933U); yohF (Putative multidrug resistance outer membrane protein MdtQ); SF2224 (Hypothetical protein); yfaD (Conserved hypothetical protein); arnB (Putative enzyme); arnC (Putative sugar transferase); ybfG (Putative transformylase); arnD (Conserved hypothetical protein); arnT (Conserved hypothetical protein); arnF (Putative transport/receptor protein); yfcI (Conserved hypothetical protein); yfcJ (Putative transport protein); dsdX (High-affinity transport permease for gluconate-like protein); yhhS (Putative transport); yhhT (Conserved hypothetical protein); yhhU (Conserved hypothetical protein); yidY (Putative transport protein); yjaI (Conserved hypothetical protein); hydH (Sensor kinase for HydG, hydrogenase 3 activity); hydG (Response regulator of hydrogenase 3 activity (sensor HydH)); yjbA (Conserved hypothetical protein); cycA (Transport protein for D-alanine, D-serine, and glycine); yjeH (Putative transport protein); yjjA (Putative glycoprotein/receptor) -> Mixed, incl. Lipid A biosynthesis, and PD-(D/E)XK nuclease transposase sub-family
psiF (Phosphate starvation-inducible protein); ybaM (Conserved hypothetical protein); priC (Primosomal replication protein N); ybaN (Conserved hypothetical protein); lrp (Regulator for leucine (or lrp) regulon and high-affinity branched-chai); tehB (Tellurite resistance protein TehB); tehA (Tellurite resistance protein TehA); yecH (Conserved hypothetical protein); SF2044 (Putative integrase for prophage CP-933U); yohF (Putative multidrug resistance outer membrane protein MdtQ); SF2224 (Hypothetical protein); yfaD (Conserved hypothetical protein); arnB (Putative enzyme); arnC (Putative sugar transferase); ybfG (Putative transformylase); arnD (Conserved hypothetical protein); arnT (Conserved hypothetical protein); arnF (Putative transport/receptor protein); yfcI (Conserved hypothetical protein); dsdX (High-affinity transport permease for gluconate-like protein); yjaI (Conserved hypothetical protein); hydH (Sensor kinase for HydG, hydrogenase 3 activity); hydG (Response regulator of hydrogenase 3 activity (sensor HydH)); yjbA (Conserved hypothetical protein); cycA (Transport protein for D-alanine, D-serine, and glycine); yjeH (Putative transport protein); yjjA (Putative glycoprotein/receptor) -> Mixed, incl. Lipid A biosynthesis, and PD-(D/E)XK nuclease transposase sub-family
psiF (Phosphate starvation-inducible protein); tehB (Tellurite resistance protein TehB); tehA (Tellurite resistance protein TehA); yecH (Conserved hypothetical protein); SF2044 (Putative integrase for prophage CP-933U); yohF (Putative multidrug resistance outer membrane protein MdtQ); SF2224 (Hypothetical protein); yfaD (Conserved hypothetical protein); arnB (Putative enzyme); arnC (Putative sugar transferase); ybfG (Putative transformylase); arnD (Conserved hypothetical protein); arnT (Conserved hypothetical protein); arnF (Putative transport/receptor protein); yfcI (Conserved hypothetical protein); dsdX (High-affinity transport permease for gluconate-like protein); yjaI (Conserved hypothetical protein); hydH (Sensor kinase for HydG, hydrogenase 3 activity); hydG (Response regulator of hydrogenase 3 activity (sensor HydH)); yjbA (Conserved hypothetical protein); yjeH (Putative transport protein); yjjA (Putative glycoprotein/receptor) -> Mixed, incl. Lipid A biosynthesis, and PD-(D/E)XK nuclease transposase sub-family
psiF (Phosphate starvation-inducible protein); yfaD (Conserved hypothetical protein); arnB (Putative enzyme); arnC (Putative sugar transferase); ybfG (Putative transformylase); arnD (Conserved hypothetical protein); arnT (Conserved hypothetical protein); arnF (Putative transport/receptor protein); yfcI (Conserved hypothetical protein); yjbA (Conserved hypothetical protein); yjjA (Putative glycoprotein/receptor) -> Lipid A biosynthesis, and PD-(D/E)XK nuclease transposase sub-family
arnB (Putative enzyme); arnC (Putative sugar transferase); ybfG (Putative transformylase); arnD (Conserved hypothetical protein); arnT (Conserved hypothetical protein); arnF (Putative transport/receptor protein) -> Lipid A biosynthesis
tehB (Tellurite resistance protein TehB); tehA (Tellurite resistance protein TehA); yecH (Conserved hypothetical protein); SF2044 (Putative integrase for prophage CP-933U); yohF (Putative multidrug resistance outer membrane protein MdtQ); SF2224 (Hypothetical protein); dsdX (High-affinity transport permease for gluconate-like protein); yjaI (Conserved hypothetical protein); hydH (Sensor kinase for HydG, hydrogenase 3 activity); hydG (Response regulator of hydrogenase 3 activity (sensor HydH)); yjeH (Putative transport protein) -> Mostly uncharacterized, incl. Methyltransferase domain, and Outer membrane efflux protein
SF2044 (Putative integrase for prophage CP-933U); yohF (Putative multidrug resistance outer membrane protein MdtQ); SF2224 (Hypothetical protein); yjaI (Conserved hypothetical protein); hydH (Sensor kinase for HydG, hydrogenase 3 activity); hydG (Response regulator of hydrogenase 3 activity (sensor HydH)) -> Mixed, incl. Outer membrane efflux protein, and Sigma-54 interaction domain, conserved site
ybaM (Conserved hypothetical protein); priC (Primosomal replication protein N); ybaN (Conserved hypothetical protein); lrp (Regulator for leucine (or lrp) regulon and high-affinity branched-chai); cycA (Transport protein for D-alanine, D-serine, and glycine) -> Mixed, incl. AsnC-type HTH domain, and Amino acid permease/ SLC12A domain
yabO (Conserved hypothetical protein); mesJ (Cell cycle protein); yajK (Putative oxidoreductase); yleA (Conserved hypothetical protein); yliG (Conserved hypothetical protein); yebU (Putative nucleolar protein); yeaZ (Conserved hypothetical protein); ydaO (Conserved hypothetical protein); yohI (Putative regulator protein); rsuA (16S pseudouridylate 516 synthase); truA (Pseudouridylate synthase I); mnmC (Putative peptidase); yfgB (Conserved hypothetical protein); trmJ (Putative ATP synthase beta subunit); yfhC (Putative deaminase); ygbO (Putative hydrogenase subunit); hflC_2 (Putative serine protease); yggH (Conserved hypothetical protein); ftsH (Zn metallo-peptidase, integral membrane cell division protein); fmt (10-formyltetrahydrofolate:L-methionyl-tRNA(fMet) N-formyltransferase); sun (Conserved hypothetical protein); yibK (Conserved hypothetical protein); thdF (GTP-binding protein in thiophene and furan oxidation); gidB (Glucose-inhibited division protein GidB); gidA (Glucose-inhibited division protein GidA); birA (Biotin-[acetyl CoA carboxylase] holoenzyme synthetase and biotin opero); yjeF (Conserved hypothetical protein); yjeE (Conserved hypothetical protein); miaA (Delta(2)-isopentenylpyrophosphate tRNA-adenosine transferase); hflX (GTP-binding subunit of protease specific for phage lambda cII represso); hflK (Protease specific for phage lambda cII repressor); hflC (Protease specific for phage lambda cII repressor); yjjK (Putative ATP-binding component of a transport system) -> tRNA modification, and rRNA processing
yadD (Conserved hypothetical protein); yoaF (Conserved hypothetical protein); clcB (Putative chloride channel protein); yhhS (Putative transport); yhhT (Conserved hypothetical protein); yhhU (Conserved hypothetical protein); yidY (Putative transport protein) -> Mixed, incl. Chloride, and Protein phosphopantetheinylation
yabO (Conserved hypothetical protein); mesJ (Cell cycle protein); yajK (Putative oxidoreductase); yleA (Conserved hypothetical protein); yliG (Conserved hypothetical protein); yebU (Putative nucleolar protein); ydaO (Conserved hypothetical protein); yohI (Putative regulator protein); rsuA (16S pseudouridylate 516 synthase); truA (Pseudouridylate synthase I); mnmC (Putative peptidase); yfgB (Conserved hypothetical protein); trmJ (Putative ATP synthase beta subunit); ygbO (Putative hydrogenase subunit); yggH (Conserved hypothetical protein); fmt (10-formyltetrahydrofolate:L-methionyl-tRNA(fMet) N-formyltransferase); sun (Conserved hypothetical protein); yibK (Conserved hypothetical protein); thdF (GTP-binding protein in thiophene and furan oxidation); gidB (Glucose-inhibited division protein GidB); gidA (Glucose-inhibited division protein GidA) -> tRNA modification, and 16S rRNA methyltransferase RsmB/F
yabO (Conserved hypothetical protein); mesJ (Cell cycle protein); ydaO (Conserved hypothetical protein); yohI (Putative regulator protein); rsuA (16S pseudouridylate 516 synthase); truA (Pseudouridylate synthase I); mnmC (Putative peptidase); trmJ (Putative ATP synthase beta subunit); ygbO (Putative hydrogenase subunit); yggH (Conserved hypothetical protein); yibK (Conserved hypothetical protein); thdF (GTP-binding protein in thiophene and furan oxidation); gidB (Glucose-inhibited division protein GidB); gidA (Glucose-inhibited division protein GidA) -> tRNA modification, and rRNA pseudouridine synthase activity
rcsF (Exopolysaccharide synthesis regulator); SF0193 (IS4 ORF); SF0308 (Conserved hypothetical protein); nfnB (Insertion element iso-IS10R transposase); SF0755 (Insertion sequence IS4 transposase InsG); SF0904 (IS4 ORF); csgG (SI#12); SF1198 (iso-IS10R ORF); ychP (Putative factor); SF1239 (IS4 ORF); ycjI (Putative carboxypeptidase); SF1471 (IS4 ORF); ydhE (SI#24); SF1693 (iso-IS10R ORF); SF1709 (SI#25); ydcL (Similar to Escherichia coli K12 putative virulence protein gi: 1787702); fliT (Flagellar protein FliT); yegW (SI#38); SF2427 (IS911 ORF2); SF2428 (IS911 ORF1); SF2429 (IS4 ORF); ypdB (Transcriptional regulatory protein YpdB); ypfH (Conserved hypothetical protein); SF2650 (Hypothetical protein); SF2651 (IS4 ORF); SF2656 (IS4 ORF); pheL (Leader peptide of chorismate mutase-P-prephenate dehydratase); SF2809 (IS4 ORF); SF3003 (iso-IS10R ORF); SF3109 (IS4 ORF); ugpC (SI#53); yhjX (Putative resistance protein); yiaA (Conserved hypothetical protein); yiaB (Conserved hypothetical protein); gltS (Glutamate transport protein); yicE (Putative transport protein); yicH (Conserved hypothetical protein); SF3808 (IS4 ORF); rbsR (Regulator for rbs operon); yigE (Insertion sequence IS4 transposase InsG); SF4038 (IS4 ORF); SF4259 (IS4 ORF) -> Mixed, incl. DDE transposase sub-family, and Listeria monocytogenes entry into host cells
rcsF (Exopolysaccharide synthesis regulator); SF0193 (IS4 ORF); SF0308 (Conserved hypothetical protein); nfnB (Insertion element iso-IS10R transposase); SF0755 (Insertion sequence IS4 transposase InsG); SF0904 (IS4 ORF); csgG (SI#12); ychP (Putative factor); SF1239 (IS4 ORF); ycjI (Putative carboxypeptidase); SF1471 (IS4 ORF); ydhE (SI#24); SF1693 (iso-IS10R ORF); SF1709 (SI#25); ydcL (Similar to Escherichia coli K12 putative virulence protein gi: 1787702); fliT (Flagellar protein FliT); yegW (SI#38); ypdB (Transcriptional regulatory protein YpdB); ypfH (Conserved hypothetical protein); SF2809 (IS4 ORF); SF3003 (iso-IS10R ORF); SF3109 (IS4 ORF); ugpC (SI#53); yhjX (Putative resistance protein); yiaA (Conserved hypothetical protein); yiaB (Conserved hypothetical protein); gltS (Glutamate transport protein); yicE (Putative transport protein); yicH (Conserved hypothetical protein); SF3808 (IS4 ORF); rbsR (Regulator for rbs operon); yigE (Insertion sequence IS4 transposase InsG); SF4038 (IS4 ORF); SF4259 (IS4 ORF) -> Mixed, incl. DDE transposase sub-family, and Listeria monocytogenes entry into host cells
rcsF (Exopolysaccharide synthesis regulator); ychP (Putative factor); SF1239 (IS4 ORF); ycjI (Putative carboxypeptidase); SF1471 (IS4 ORF); ydcL (Similar to Escherichia coli K12 putative virulence protein gi: 1787702); fliT (Flagellar protein FliT); ypdB (Transcriptional regulatory protein YpdB); ypfH (Conserved hypothetical protein); SF2809 (IS4 ORF); SF3109 (IS4 ORF); yhjX (Putative resistance protein); yiaA (Conserved hypothetical protein); yiaB (Conserved hypothetical protein); gltS (Glutamate transport protein); yicE (Putative transport protein); yicH (Conserved hypothetical protein); rbsR (Regulator for rbs operon); yigE (Insertion sequence IS4 transposase InsG) -> Mixed, incl. Insertion element 4 transposase N-terminal, and AsmA family
rcsF (Exopolysaccharide synthesis regulator); ychP (Putative factor); SF1239 (IS4 ORF); ycjI (Putative carboxypeptidase); SF1471 (IS4 ORF); ydcL (Similar to Escherichia coli K12 putative virulence protein gi: 1787702); fliT (Flagellar protein FliT); SF2809 (IS4 ORF); SF3109 (IS4 ORF); yiaA (Conserved hypothetical protein); yiaB (Conserved hypothetical protein); rbsR (Regulator for rbs operon); yigE (Insertion sequence IS4 transposase InsG) -> Mixed, incl. Insertion element 4 transposase N-terminal, and Amidase activity
rcsF (Exopolysaccharide synthesis regulator); ychP (Putative factor); ycjI (Putative carboxypeptidase); ydcL (Similar to Escherichia coli K12 putative virulence protein gi: 1787702); fliT (Flagellar protein FliT); rbsR (Regulator for rbs operon) -> Mixed, incl. Amidase activity, and Regulation of organelle assembly
mesJ (Cell cycle protein); ydaO (Conserved hypothetical protein); yohI (Putative regulator protein); trmJ (Putative ATP synthase beta subunit); yggH (Conserved hypothetical protein); yibK (Conserved hypothetical protein) -> Mixed, incl. PP-loop family, and RNA methyltransferase TrmJ/LasT
SF0308 (Conserved hypothetical protein); nfnB (Insertion element iso-IS10R transposase); SF0755 (Insertion sequence IS4 transposase InsG); SF0904 (IS4 ORF); csgG (SI#12); ydhE (SI#24); SF1693 (iso-IS10R ORF); SF1709 (SI#25); ugpC (SI#53); SF3808 (IS4 ORF); SF4259 (IS4 ORF) -> Listeria monocytogenes entry into host cells, and Insertion element 4 transposase N-terminal
SF0308 (Conserved hypothetical protein); nfnB (Insertion element iso-IS10R transposase); SF0904 (IS4 ORF); ydhE (SI#24); SF1693 (iso-IS10R ORF) -> Listeria monocytogenes entry into host cells
SF2427 (IS911 ORF2); SF2428 (IS911 ORF1); SF2429 (IS4 ORF); SF2650 (Hypothetical protein); SF2651 (IS4 ORF) -> Mixed, incl. Insertion element 4 transposase N-terminal, and DDE transposase sub-family
insB-10 (IS1 ORF2); insA-8 (IS1 ORF1); SF0466 (Hypothetical protein); crcB (Conserved hypothetical protein); SF1023 (IS3 ORF2); insE1 (IS3 ORF1); SF1166 (IS3 ORF1); SF1167 (IS3 ORF2); ymgE-2 (Conserved hypothetical protein); yciE (Conserved hypothetical protein); yciF (Putative structural protein); yciG (Conserved hypothetical protein); ybcM_2 (Putative regulator); ybcL (Conserved hypothetical protein); insA-48 (IS1 ORF1); insB-54 (IS1 ORF2); SF2683 (IS3 ORF1); SF2684 (IS3 ORF2); SF2856 (IS3 ORF1); SF2857 (IS3 ORF2); SF2986 (Hypothetical protein); SF3005 (IS3 ORF1); SF3006 (IS3 ORF2); SF3701 (IS3 ORF2); SF3702 (Conserved hypothetical protein); SF3703 (IS3 ORF1); shiC (Conserved hypothetical protein); SF3803 (Putative secreted autotransporter toxin); yjdA (Putative vimentin); yjiC (Conserved hypothetical protein); fimE (Recombinase); fimB (Recombinase); yjhT (Conserved hypothetical protein) -> Mixed, incl. DDE transposase sub-family, and Domain of unknown function (DUF892)
insB-10 (IS1 ORF2); insA-8 (IS1 ORF1); SF0466 (Hypothetical protein); SF1023 (IS3 ORF2); insE1 (IS3 ORF1); SF1166 (IS3 ORF1); SF1167 (IS3 ORF2); insA-48 (IS1 ORF1); insB-54 (IS1 ORF2); SF2683 (IS3 ORF1); SF2684 (IS3 ORF2); SF2856 (IS3 ORF1); SF2857 (IS3 ORF2); SF3005 (IS3 ORF1); SF3006 (IS3 ORF2); SF3701 (IS3 ORF2); SF3702 (Conserved hypothetical protein); SF3703 (IS3 ORF1) -> Mixed, incl. DDE transposase sub-family, and Transposition
SF1023 (IS3 ORF2); insE1 (IS3 ORF1); SF1166 (IS3 ORF1); SF1167 (IS3 ORF2); SF2856 (IS3 ORF1); SF2857 (IS3 ORF2); SF3005 (IS3 ORF1); SF3006 (IS3 ORF2); SF3701 (IS3 ORF2); SF3702 (Conserved hypothetical protein); SF3703 (IS3 ORF1) -> Mixed, incl. DDE transposase sub-family, and Transposition
SF1166 (IS3 ORF1); SF1167 (IS3 ORF2); SF2856 (IS3 ORF1); SF2857 (IS3 ORF2); SF3005 (IS3 ORF1); SF3006 (IS3 ORF2) -> DDE transposase sub-family, and Transposase
yciE (Conserved hypothetical protein); yciF (Putative structural protein); yciG (Conserved hypothetical protein); ybcM_2 (Putative regulator); ybcL (Conserved hypothetical protein); SF2986 (Hypothetical protein); shiC (Conserved hypothetical protein); SF3803 (Putative secreted autotransporter toxin); yjdA (Putative vimentin); yjiC (Conserved hypothetical protein); yjhT (Conserved hypothetical protein) -> Mixed, incl. Domain of unknown function (DUF892), and Racemase and epimerase activity, acting on carbohydrates and derivatives
